Pathway: Adrenergic signaling in cardiomyocytes - Phasianus colchicus (Ring-necked pheasant)
KEGG pathway pcoc04261
Organism: Phasianus colchicus (Ring-necked pheasant) (Eukaryotes > Animals > Birds > Galliformes)
Derived from the reference map by orthology, which does not show that the pathway is active here.
Class: Organismal Systems > Circulatory system

[Interactions and regulation (reference wiring, genes placed by orthology)]
  L-Noradrenaline activates ADRB1 and ADRB2.
  ADRB2 activates GNAI1/GNAI3/GNAI2.
  GNAI1/GNAI3/GNAI2 activates MAPK1 and PIK3CG/PIK3R5/PIK3R6.
  PIK3CG/PIK3R5/PIK3R6 activates AKT3/AKT1.
  L-Adrenaline activates ADRB1 and ADRB2.
  Isoproterenol activates ADRB1 and ADRB2.
  KCNK2 binds POPDC3.
  3',5'-Cyclic AMP activates PRKACB/116239748 [PKA] and POPDC3.
  PRKACB/116239748 [PKA] activates ATP1A1 group (ATP1A1, ATP1B3, ATP1B4, ATP1B1, FXYD2, 116238833 [ATP1A]), SLC9A1, KCNQ1/KCNE1, ATP2B1/ATP2B4/ATP2B2, SLC8A1/SLC8A2/116229264 [SLC8A], SCN4B/116238213 [SCN5A], CACNA1C group (CACNA1C, CACNA1D, CACNA1F, CACNA1S, CACNB1, CACNB2, CACNB3, CACNB4, CACNA2D1, CACNA2D2, CACNA2D3, CACNA2D4, CACNG1, CACNG2, CACNG3, CACNG4, CACNG5), RYR2, TNNI3, PLN, PPP1R1A and CREB1 group (CREB1, ATF2, ATF4, CREB3L2, CREB3L1, CREB3L3, CREB3, CREB5) by phosphorylation.
  TNNI3 binds TPM1 group (TPM1, TPM2, TPM3, TPM4).
  TPM1 group binds ACTC1/116229100 [ACTC1].
  ACTC1/116229100 [ACTC1] binds MYL2 group (MYL2, MYL3, MYL4, 116228246 [MYH6_7], 116240188 [MYH6_7]).
  PLN binds ATP2A3/ATP2A2.
  PPP1R1A inhibits PPP1CC/PPP1CB/PPP1CA.
  PPP1CC/PPP1CB/PPP1CA activates PLN by dephosphorylation.
  ADCY1 group (ADCY1, ADCY2, ADCY3, ADCY5, ADCY7, ADCY8, ADCY9) activates RAPGEF3/RAPGEF4.
  RAPGEF3/RAPGEF4 activates MAPK14 group (MAPK14, MAPK13, MAPK12, MAPK11).
  PPP2CA group (PPP2CA, PPP2CB, PPP2R2C, PPP2R2D, PPP2R2B, PPP2R2A, PPP2R3C, PPP2R3B, PPP2R3A, PPP2R5C, PPP2R5A, PPP2R5D, PPP2R5E) inhibits CACNA1C group and RYR2 by dephosphorylation.
  Calcium cation activates CALML4 group (CALML4, CALM1, CALM2, CALML3) and RYR2.
  CALML4 group activates CAMK2D group (CAMK2D, CAMK2B, CAMK2A, CAMK2G).
  CAMK2D group activates SCN4B/116238213 [SCN5A], CACNA1C group and RYR2 by phosphorylation.
  PPP1CC/PPP1CB/PPP1CA inhibits CACNA1C group and RYR2 by dephosphorylation.
  Calcium cation binds TNNC1.
  TNNC1 binds TNNT2 and TNNI3.
  TNNT2 binds TNNI3.
  TNNT2 dissociates from ACTC1/116229100 [ACTC1].
  PPP2CA group inhibits PPP1R1A by dephosphorylation.
  CREM inhibits BCL2 and CREB1 group.
  L-Noradrenaline activates ADRA1A/ADRA1B/ADRA1D.
  ADRA1A/ADRA1B/ADRA1D activates 116234656 [GNAQ].
  116234656 [GNAQ] activates PLCB1/PLCB4/PLCB2.
  PLCB1/PLCB4/PLCB2 activates Diacylglycerol and D-myo-Inositol 1,4,5-trisphosphate.
  Diacylglycerol activates PRKCA.
  PRKCA activates PPP1R1A by phosphorylation.
  PRKCA activates MAPK1.
  MAPK1 activates RPS6KA5.
  RPS6KA5 activates CREB1 group by phosphorylation.
  L-Adrenaline activates ADRA1A/ADRA1B/ADRA1D.
  AGT activates AGTR1/AGTR2.
  AGTR1/AGTR2 activates 116234656 [GNAQ].
  PPP2CA group inhibits TNNI3 by dephosphorylation.
  Calcium cation activates PRKCA.

[Genes]
  ADRB1 (116231610): beta-1 adrenergic receptor [K04141]
  ADRB2 (116232028): beta-2 adrenergic receptor [K04142]
  ADCY1 (116228264): adenylate cyclase type 1 [K08041; EC 4.6.1.1]
  ADCY2 (116226507): adenylate cyclase type 2 [K08042; EC 4.6.1.1]
  ADCY3 (116235620): LOW QUALITY PROTEIN: adenylate cyclase type 3 [K08043; EC 4.6.1.1]
  ADCY5 (116227376): adenylate cyclase type 5 [K08045; EC 4.6.1.1]
  ADCY7 (116243930): adenylate cyclase type 7 [K08047; EC 4.6.1.1]
  ADCY8 (116227752): adenylate cyclase type 8 [K08048; EC 4.6.1.1]
  ADCY9 (116230251): adenylate cyclase type 9 [K08049; EC 4.6.1.1]
  POPDC3 (116240460): blood vessel epicardial substance isoform X1 [K21108]
  POPDC3 (116240462): popeye domain-containing protein 3 [K26207]
  KCNK2 (116230547): potassium channel subfamily K member 2 [K04913]
  PRKACB (116233372): cAMP-dependent protein kinase catalytic subunit beta [K04345; EC 2.7.11.11]
  116239748: LOW QUALITY PROTEIN: cAMP-dependent protein kinase catalytic subunit beta-like [K04345; EC 2.7.11.11]
  116238833: sodium/potassium-transporting ATPase subunit alpha-2 [K01539; EC 7.2.2.13]
  ATP1A1 (116242449): sodium/potassium-transporting ATPase subunit alpha-1 [K01539; EC 7.2.2.13]
  ATP1B3 (116230889): sodium/potassium-transporting ATPase subunit beta-3 isoform X1 [K01540]
  ATP1B4 (116234895): protein ATP1B4 [K01540]
  ATP1B1 (116242440): sodium/potassium-transporting ATPase subunit beta-1 isoform X1 [K01540]
  FXYD2 (116233176): sodium/potassium-transporting ATPase subunit gamma [K01538]
  SLC9A1 (116230104): sodium/hydrogen exchanger 1 [K05742]
  KCNQ1 (116242898): potassium voltage-gated channel subfamily KQT member 1 [K04926]
  KCNE1 (116242056): potassium voltage-gated channel subfamily E member 1 [K04894]
  ATP2B1 (116226697): plasma membrane calcium-transporting ATPase 1 isoform X1 [K05850; EC 7.2.2.10]
  ATP2B4 (116236974): plasma membrane calcium-transporting ATPase 4-like isoform X1 [K05850; EC 7.2.2.10]
  ATP2B2 (116239155): plasma membrane calcium-transporting ATPase 2 [K05850; EC 7.2.2.10]
  116229264: sodium/calcium exchanger 3 [K05849]
  SLC8A1 (116231355): sodium/calcium exchanger 1 isoform X1 [K05849]
  SLC8A2 (116238688): sodium/calcium exchanger 2 [K05849]
  116238213: sodium channel protein type 5 subunit alpha-like [K04838]
  SCN4B (116233171): sodium channel subunit beta-4 [K04848]
  CACNA1C (116226870): voltage-dependent L-type calcium channel subunit alpha-1C [K04850]
  CACNA1D (116238597): voltage-dependent L-type calcium channel subunit alpha-1D [K04851]
  CACNA1F (116240105): voltage-dependent L-type calcium channel subunit alpha-1F [K04853]
  CACNA1S (116238729): voltage-dependent L-type calcium channel subunit alpha-1S [K04857]
  CACNB1 (116233650): voltage-dependent L-type calcium channel subunit beta-1 [K04862]
  CACNB2 (116243325): voltage-dependent L-type calcium channel subunit beta-2 isoform X1 [K04863]
  CACNB3 (116238646): voltage-dependent L-type calcium channel subunit beta-3 [K04864]
  CACNB4 (116227460): voltage-dependent L-type calcium channel subunit beta-4 [K04865]
  CACNA2D1 (116227844): voltage-dependent calcium channel subunit alpha-2/delta-1 isoform X1 [K04858]
  CACNA2D2 (116232309): voltage-dependent calcium channel subunit alpha-2/delta-2 [K04859]
  CACNA2D3 (116238570): voltage-dependent calcium channel subunit alpha-2/delta-3 [K04860]
  CACNA2D4 (116226765): voltage-dependent calcium channel subunit alpha-2/delta-4 [K04861]
  CACNG1 (116232330): voltage-dependent calcium channel gamma-1 subunit [K04866]
  CACNG2 (116233296): voltage-dependent calcium channel gamma-2 subunit isoform X1 [K04867]
  CACNG3 (116237433): voltage-dependent calcium channel gamma-3 subunit [K04868]
  CACNG4 (116232464): voltage-dependent calcium channel gamma-4 subunit [K04869]
  CACNG5 (116232331): voltage-dependent calcium channel gamma-5 subunit [K04870]
  CALML4 (116225483): calmodulin-like protein 4 [K02183]
  CALM1 (116228916): calmodulin-1 [K02183]
  CALM2 (116229790): calmodulin-2 isoform X1 [K02183]
  CALML3 (116236465): calmodulin-like protein 3 [K02183]
  CAMK2D (116231255): calcium/calmodulin-dependent protein kinase type II subunit delta isoform X1 [K04515; EC 2.7.11.17]
  CAMK2B (116231328): calcium/calmodulin-dependent protein kinase type II subunit beta isoform X1 [K04515; EC 2.7.11.17]
  CAMK2A (116232152): calcium/calmodulin-dependent protein kinase type II subunit alpha isoform X1 [K04515; EC 2.7.11.17]
  CAMK2G (116235083): calcium/calmodulin-dependent protein kinase type II subunit gamma isoform X1 [K04515; EC 2.7.11.17]
  RYR2 (116228472): ryanodine receptor 2 [K04962]
  PPP2CA (116232217): serine/threonine-protein phosphatase 2A catalytic subunit alpha isoform [K04382; EC 3.1.3.16]
  PPP2CB (116238029): serine/threonine-protein phosphatase 2A catalytic subunit beta isoform [K04382; EC 3.1.3.16]
  PPP2R2C (116225784): protein phosphatase 2, regulatory subunit B, gamma isoform X1 [K04354]
  PPP2R2D (116231516): serine/threonine-protein phosphatase 2A 55 kDa regulatory subunit B delta isoform isoform X1 [K04354]
  PPP2R2B (116232273): serine/threonine-protein phosphatase 2A 55 kDa regulatory subunit B beta isoform isoform X1 [K04354]
  PPP2R2A (116238391): serine/threonine-protein phosphatase 2A 55 kDa regulatory subunit B alpha isoform isoform X1 [K04354]
  PPP2R3C (116229363): serine/threonine-protein phosphatase 2A regulatory subunit B'' subunit gamma [K11583]
  PPP2R3B (116230794): serine/threonine-protein phosphatase 2A regulatory subunit B'' subunit beta [K11583]
  PPP2R3A (116231037): serine/threonine-protein phosphatase 2A regulatory subunit B'' subunit alpha isoform X1 [K11583]
  PPP2R5C (116228842): serine/threonine-protein phosphatase 2A 56 kDa regulatory subunit gamma isoform isoform X1 [K11584]
  PPP2R5A (116230345): serine/threonine-protein phosphatase 2A 56 kDa regulatory subunit alpha isoform isoform X1 [K11584]
  PPP2R5D (116235295): serine/threonine-protein phosphatase 2A 56 kDa regulatory subunit delta isoform isoform X1 [K11584]
  PPP2R5E (116236797): serine/threonine-protein phosphatase 2A 56 kDa regulatory subunit epsilon isoform isoform X1 [K11584]
  PPP1CC (116228591): serine/threonine-protein phosphatase PP1-gamma catalytic subunit [K06269; EC 3.1.3.16]
  PPP1CB (116229780): serine/threonine-protein phosphatase PP1-beta catalytic subunit [K06269; EC 3.1.3.16]
  PPP1CA (116243020): serine/threonine-protein phosphatase PP1-alpha catalytic subunit [K06269; EC 3.1.3.16]
  TNNC1 (116239338): troponin C, slow skeletal and cardiac muscles [K05865]
  TNNI3 (116239621): troponin I, cardiac muscle [K12044]
  TNNT2 (116238742): troponin T, cardiac muscle [K12045]
  TPM1 (116244609): tropomyosin alpha-1 chain isoform X1 [K10373]
  TPM2 (116239687): tropomyosin beta chain isoform X1 [K10374]
  TPM3 (116237314): tropomyosin alpha-3 chain isoform X1 [K09290]
  TPM4 (116235681): tropomyosin alpha-4 chain isoform X1 [K10375]
  116229100: actin, alpha cardiac muscle 1-like isoform X1 [K12314]
  ACTC1 (116229330): actin, alpha cardiac muscle 1 [K12314]
  116228246: myosin-7-like [K17751]
  116240188: myosin-7 [K17751]
  MYL2 (116228589): myosin regulatory light chain 2, ventricular/cardiac muscle isoform [K10351]
  MYL3 (116238242): myosin light chain 3 [K12749]
  MYL4 (116233806): myosin light chain 4 isoform X1 [K12750]
  PLN (116240756): cardiac phospholamban [K05852]
  ATP2A3 (116228180): sarcoplasmic/endoplasmic reticulum calcium ATPase 3 isoform X1 [K05853; EC 7.2.2.10]
  ATP2A2 (116228619): sarcoplasmic/endoplasmic reticulum calcium ATPase 2 [K05853; EC 7.2.2.10]
  AGT (116242721): angiotensinogen [K09821]
  AGTR1 (116230872): type-1 angiotensin II receptor [K04166]
  AGTR2 (116229616): type-2 angiotensin II receptor [K04167]
  ADRA1A (116231294): alpha-1A adrenergic receptor [K04135]
  ADRA1B (116232011): alpha-1B adrenergic receptor [K04136]
  ADRA1D (116226000): alpha-1D adrenergic receptor [K04137]
  116234656: guanine nucleotide-binding protein G(q) subunit alpha [K04634]
  PLCB1 (116231881): 1-phosphatidylinositol 4,5-bisphosphate phosphodiesterase beta-1 [K05858; EC 3.1.4.11]
  PLCB4 (116231958): 1-phosphatidylinositol 4,5-bisphosphate phosphodiesterase beta-4 [K05858; EC 3.1.4.11]
  PLCB2 (116237964): 1-phosphatidylinositol 4,5-bisphosphate phosphodiesterase beta-2 [K05858; EC 3.1.4.11]
  PRKCA (116232465): protein kinase C alpha type [K02677; EC 2.7.11.13]
  PPP1R1A (116239666): protein phosphatase 1 regulatory subunit 1A isoform X1 [K08050]
  MAPK1 (116228725): mitogen-activated protein kinase 1 isoform X1 [K04371; EC 2.7.11.24]
  RPS6KA5 (116228913): ribosomal protein S6 kinase alpha-5 isoform X1 [K04445; EC 2.7.11.1]
  CREB1 (116234000): cyclic AMP-responsive element-binding protein 1 [K05870]
  ATF2 (116232833): cyclic AMP-dependent transcription factor ATF-2 [K04450]
  ATF4 (116233367): cyclic AMP-dependent transcription factor ATF-4 [K04374]
  CREB3L2 (116226824): cyclic AMP-responsive element-binding protein 3-like protein 2 isoform X1 [K09048]
  CREB3L1 (116229173): cyclic AMP-responsive element-binding protein 3-like protein 1 isoform X1 [K09048]
  CREB3L3 (116235835): cyclic AMP-responsive element-binding protein 3-like protein 3 [K09048]
  CREB3 (116239709): cyclic AMP-responsive element-binding protein 3 [K09048]
  CREB5 (116227073): cyclic AMP-responsive element-binding protein 5 isoform X1 [K09047]
  CREM (116244383): cAMP-responsive element modulator isoform X1 [K09052]
  BCL2 (116226390): apoptosis regulator Bcl-2 [K02161]
  RAPGEF3 (116239648): rap guanine nucleotide exchange factor 3 [K08014]
  RAPGEF4 (116232848): rap guanine nucleotide exchange factor 4 [K04351]
  MAPK14 (116238776): mitogen-activated protein kinase 14 isoform X1 [K04441; EC 2.7.11.24]
  MAPK13 (116238777): mitogen-activated protein kinase 13 [K04441; EC 2.7.11.24]
  MAPK12 (116243637): mitogen-activated protein kinase 12 [K04441; EC 2.7.11.24]
  MAPK11 (116243644): mitogen-activated protein kinase 11 [K04441; EC 2.7.11.24]
  GNAI1 (116228502): guanine nucleotide-binding protein G(i) subunit alpha-1 [K04630]
  GNAI3 (116238696): guanine nucleotide-binding protein G(i) subunit alpha [K04630]
  GNAI2 (116241052): guanine nucleotide-binding protein G(i) subunit alpha-2 [K04630]
  PIK3CG (116232165): phosphatidylinositol 4,5-bisphosphate 3-kinase catalytic subunit gamma isoform [K21289; EC 2.7.1.153]
  PIK3R5 (116232663): phosphoinositide 3-kinase regulatory subunit 5 isoform X1 [K21290]
  PIK3R6 (116232665): phosphoinositide 3-kinase regulatory subunit 6 [K21290]
  AKT3 (116228668): RAC-gamma serine/threonine-protein kinase [K04456; EC 2.7.11.1]
  AKT1 (116228799): RAC-alpha serine/threonine-protein kinase [K04456; EC 2.7.11.1]
